# Coenzyme metabolism > tetrapyrrol biosynthesis > 5-aminolevulinic acid formation

Organism: Hordeum vulgare
Source: MapMan bin assignment (PLAZA 5.0)

Coenzyme metabolism > tetrapyrrol biosynthesis > 5-aminolevulinic acid formation > glutamyl-tRNA synthetase (GluRS) (1):
Horvu_MOREX_6H01G080000

Coenzyme metabolism > tetrapyrrol biosynthesis > 5-aminolevulinic acid formation > glutamyl-tRNA reductase (3):
Horvu_MOREX_1H01G074400, Horvu_MOREX_1H01G286500, Horvu_MOREX_7H01G137000

Coenzyme metabolism > tetrapyrrol biosynthesis > 5-aminolevulinic acid formation > glutamyl-tRNA reductase regulation (3):
Horvu_MOREX_7H01G382400 Horvu_MOREX_5H01G297400 Horvu_MOREX_6H01G121400

Coenzyme metabolism > tetrapyrrol biosynthesis > 5-aminolevulinic acid formation > glutamate-1-semialdehyde-2,1-aminomutase (1):
Horvu_MOREX_7H01G328400

Identifier: 7.12.1
Parent bin: Coenzyme metabolism > tetrapyrrol biosynthesis
Child terms with annotated genes: Coenzyme metabolism > tetrapyrrol biosynthesis > 5-aminolevulinic acid formation > glutamyl-tRNA synthetase (GluRS) (1); Coenzyme metabolism > tetrapyrrol biosynthesis > 5-aminolevulinic acid formation > glutamyl-tRNA reductase (3); Coenzyme metabolism > tetrapyrrol biosynthesis > 5-aminolevulinic acid formation > glutamyl-tRNA reductase regulation (3); Coenzyme metabolism > tetrapyrrol biosynthesis > 5-aminolevulinic acid formation > glutamate-1-semialdehyde-2,1-aminomutase (1)
